# Nucleotide excision repair - Roseateles depolymerans
KEGG pathway rdp03420
Organism: Roseateles depolymerans (Prokaryotes > Bacteria > Betaproteobacteria > Roseateles)
Projected from a reference pathway through KEGG orthologs, so not all of it need apply to this organism.
Class: Genetic Information Processing > Replication and repair

## Genes
- RD2015_3400: transcription-repair coupling factor [K03723; EC 5.6.2.4]
- RD2015_2456: Excinuclease ABC subunit A [K03701]
- RD2015_4280: Excinuclease ABC, A subunit [K03701]
- RD2015_4675: UvrABC system protein A [K03701]
- RD2015_2005: excinuclease ABC subunit B [K03702]
- RD2015_2111: excinuclease ABC subunit C [K03703]
- RD2015_1667: DNA/RNA helicase, superfamily I [K03657; EC 5.6.2.4]
- RD2015_3133: ATP-dependent DNA helicase [K03657; EC 5.6.2.4]
- RD2015_1673: DNA-directed DNA polymerase [K02335; EC 2.7.7.7]
- RD2015_2343: DNA ligase [K01972; EC 6.5.1.2]
